Protein homeostasis > ubiquitin-proteasome system > ubiquitin-fold protein conjugation > Cullin-based ubiquitylation complexes > CUL4-DDB1 E3 ubiquitin ligase complexes > substrate adaptor activities > substrate adaptor (ASG2)
Aegilops tauschii, MapMan bin assignment (PLAZA 5.0)

Identifier: 19.2.2.8.3.4.3
Parent bin: Protein homeostasis > ubiquitin-proteasome system > ubiquitin-fold protein conjugation > Cullin-based ubiquitylation complexes > CUL4-DDB1 E3 ubiquitin ligase complexes > substrate adaptor activities

Genes assigned to this bin (1):
- AET4Gv20729400
